Pathway: Pentose phosphate pathway - Endozoicomonas sp. SCSIO W0465
KEGG pathway enw00030
Organism: Endozoicomonas sp. SCSIO W0465 (Prokaryotes > Bacteria > other Gammaproteobacteria > Endozoicomonas)
The steps and any description are KEGG's general ones. This genome's genes are matched to them by orthology.
Class: Metabolism > Carbohydrate metabolism

The pentose phosphate pathway is a process of glucose turnover that produces NADPH as reducing equivalents and pentoses as essential parts of nucleotides. There are two different phases in the pathway. One is irreversible oxidative phase in which glucose-6P is converted to ribulose-5P by oxidative decarboxylation, and NADPH is generated. The other is reversible non-oxidative phase in which phosphorylated sugars are interconverted to generate xylulose-5P, ribulose-5P, and ribose-5P. Phosphoribosyl pyrophosphate (PRPP) formed from ribose-5P is an activated compound used in the biosynthesis of histidine and purine/pyrimidine nucleotides. This pathway map also shows the Entner-Doudoroff pathway where 6-P-gluconate is dehydrated and then cleaved into pyruvate and glyceraldehyde-3P.

Pentose phosphate pathway, non-oxidative phase, fructose-6P => ribose-5P (module M00007, complete in this genome)
Step 1: D-Fructose 6-phosphate + D-Glyceraldehyde 3-phosphate <=> D-Erythrose 4-phosphate + D-Xylulose 5-phosphate (R01067, EC 2.2.1.1). Catalysed by transketolase: tkt (MJO57_00360).
Step 2: D-Erythrose 4-phosphate + D-Fructose 6-phosphate <=> Sedoheptulose 7-phosphate + D-Glyceraldehyde 3-phosphate. Sedoheptulose 7-phosphate + D-Glyceraldehyde 3-phosphate <=> D-Erythrose 4-phosphate + D-Fructose 6-phosphate (R08575, EC 2.2.1.2). Catalysed by transaldolase: tal (MJO57_06165).
Step 3: Sedoheptulose 7-phosphate + D-Glyceraldehyde 3-phosphate <=> D-Ribose 5-phosphate + D-Xylulose 5-phosphate (R01641, EC 2.2.1.1). Catalysed by transketolase: tkt.
Step 4: D-Xylulose 5-phosphate <=> D-Ribulose 5-phosphate. D-Ribulose 5-phosphate <=> D-Xylulose 5-phosphate (R01529, EC 5.1.3.1). Catalysed by ribulose-phosphate 3-epimerase: rpe (MJO57_26580).
Step 5: D-Ribulose 5-phosphate <=> D-Ribose 5-phosphate. D-Ribose 5-phosphate <=> D-Ribulose 5-phosphate (R01056, EC 5.3.1.6). Catalysed by ribose 5-phosphate isomerase A: rpiA (MJO57_09050).

Pentose phosphate pathway (Pentose phosphate cycle) (module M00004, partly present)
Step 1: beta-D-Glucose 6-phosphate => D-Glucono-1,5-lactone 6-phosphate. Reaction R02736 or R10907. No gene is listed for this step.
Step 2: D-Glucono-1,5-lactone 6-phosphate => 6-Phospho-D-gluconate. Reaction R02035. No gene is listed for this step.
Step 3: 6-Phospho-D-gluconate => D-Ribulose 5-phosphate. Reaction R01528 or R10221. No gene is listed for this step.
Step 4: D-Ribulose 5-phosphate <=> D-Xylulose 5-phosphate. Reaction R01529 (rpe), as in step 4 of module M00007.
Step 5: From the product of step 3: D-Ribulose 5-phosphate <=> D-Ribose 5-phosphate. Reaction R01056 (rpiA), as in step 5 of module M00007.
Step 6: D-Ribose 5-phosphate + D-Xylulose 5-phosphate <=> Sedoheptulose 7-phosphate + D-Glyceraldehyde 3-phosphate. Reaction R01641 (tkt), as in step 3 of module M00007.
Step 7: Sedoheptulose 7-phosphate + D-Glyceraldehyde 3-phosphate <=> D-Erythrose 4-phosphate + D-Fructose 6-phosphate. Reaction R08575 (tal), as in step 2 of module M00007.
Step 8: D-Erythrose 4-phosphate + D-Xylulose 5-phosphate <=> D-Fructose 6-phosphate + D-Glyceraldehyde 3-phosphate. Reaction R01067 (tkt), as in step 1 of module M00007.
Step 9: D-Fructose 6-phosphate <=> alpha-D-Glucose 6-phosphate. alpha-D-Glucose 6-phosphate <=> D-Fructose 6-phosphate (R13199, EC 5.3.1.9). Catalysed by glucose-6-phosphate isomerase: pgi (MJO57_06105).
Step 10: alpha-D-Glucose 6-phosphate <=> beta-D-Glucose 6-phosphate (R02739, EC 5.3.1.9). Catalysed by glucose-6-phosphate isomerase: pgi.

Formaldehyde assimilation, ribulose monophosphate pathway (module M00345, partly present)
Step 1: D-Ribulose 5-phosphate + Formaldehyde <=> D-arabino-Hex-3-ulose 6-phosphate. Reaction R05338. No gene is listed for this step.
Step 2: D-arabino-Hex-3-ulose 6-phosphate <=> D-Fructose 6-phosphate. Reaction R05339. No gene is listed for this step.
Step 3: D-Fructose 6-phosphate => D-Fructose 1,6-bisphosphate. ATP + D-Fructose 6-phosphate <=> ADP + D-Fructose 1,6-bisphosphate (R00756, EC 2.7.1.11). Catalysed by 6-phosphofructokinase 1: pfkA (MJO57_26830); ATP-dependent phosphofructokinase / diphosphate-dependent phosphofructokinase: MJO57_04885.
Step 4: D-Fructose 1,6-bisphosphate <=> D-Glyceraldehyde 3-phosphate. D-Fructose 1,6-bisphosphate <=> Glycerone phosphate + D-Glyceraldehyde 3-phosphate (R01068, EC 4.1.2.13). Catalysed by fructose-bisphosphate aldolase, class II: fbaA (MJO57_26805).

Entner-Doudoroff pathway, glucose-6P => glyceraldehyde-3P + pyruvate (module M00008, partly present)
Step 1: beta-D-Glucose 6-phosphate => D-Glucono-1,5-lactone 6-phosphate. Reaction R02736. No gene is listed for this step.
Step 2: D-Glucono-1,5-lactone 6-phosphate => 6-Phospho-D-gluconate. Reaction R02035. No gene is listed for this step.
Step 3: 6-Phospho-D-gluconate => 2-Dehydro-3-deoxy-6-phospho-D-gluconate. 6-Phospho-D-gluconate <=> 2-Dehydro-3-deoxy-6-phospho-D-gluconate + H2O (R02036, EC 4.2.1.12). Catalysed by phosphogluconate dehydratase: edd (MJO57_22625).
Step 4: 2-Dehydro-3-deoxy-6-phospho-D-gluconate <=> D-Glyceraldehyde 3-phosphate + Pyruvate (R05605, EC 4.1.2.14). Catalysed by 2-dehydro-3-deoxyphosphogluconate aldolase / (4S)-4-hydroxy-2-oxoglutarate aldolase: MJO57_22620.

Further reactions
D-Ribose 5-phosphate <=> 5-Phospho-alpha-D-ribose 1-diphosphate. ATP + D-Ribose 5-phosphate <=> AMP + 5-Phospho-alpha-D-ribose 1-diphosphate (R01049, EC 2.7.6.1). Catalysed by ribose-phosphate pyrophosphokinase: MJO57_24020.
D-Fructose 6-phosphate <=> D-Fructose 1,6-bisphosphate. Diphosphate + D-Fructose 6-phosphate <=> Orthophosphate + D-Fructose 1,6-bisphosphate (R00764, EC 2.7.1.90). Catalysed by ATP-dependent phosphofructokinase / diphosphate-dependent phosphofructokinase: MJO57_04885.
D-Fructose 1,6-bisphosphate => D-Fructose 6-phosphate. D-Fructose 1,6-bisphosphate + H2O <=> D-Fructose 6-phosphate + Orthophosphate (R00762, EC 3.1.3.11). Catalysed by fructose-1,6-bisphosphatase II: glpX (MJO57_06300).
alpha-D-Glucose 6-phosphate <=> beta-D-Fructose 6-phosphate (R02740, EC 5.3.1.9). Catalysed by glucose-6-phosphate isomerase: pgi.
D-Ribose <=> D-Ribose 5-phosphate. ATP + D-Ribose <=> ADP + D-Ribose 5-phosphate (R01051, EC 2.7.1.15). Catalysed by ribokinase: rbsK (MJO57_06160).
alpha-D-Ribose 1-phosphate <=> D-Ribose 5-phosphate (R01057, EC 5.4.2.2, 5.4.2.7). Catalysed by phosphoglucomutase: pgm (MJO57_10170); phosphopentomutase: MJO57_29625.
2-Deoxy-D-ribose 1-phosphate <=> 2-Deoxy-D-ribose 5-phosphate (R02749, EC 5.4.2.7). Catalysed by phosphopentomutase: MJO57_29625.
2-Deoxy-D-ribose 5-phosphate <=> D-Glyceraldehyde 3-phosphate. 2-Deoxy-D-ribose 5-phosphate <=> D-Glyceraldehyde 3-phosphate + Acetaldehyde (R01066, EC 4.1.2.4). Catalysed by deoxyribose-phosphate aldolase: deoC (MJO57_29640).
Deoxyribose <=> 2-Deoxy-D-ribose 5-phosphate. 2-Deoxy-D-ribose 5-phosphate + ADP <=> Deoxyribose + ATP (R02750, EC 2.7.1.15). Catalysed by ribokinase: rbsK.

Modules complete in this genome
PRPP biosynthesis, ribose-5P => PRPP (M00005)
Pentose phosphate pathway, non-oxidative phase, fructose-6P => ribose-5P (M00007)
